Organism: Lotus japonicus
Source: MapMan bin assignment (MapMan store resource 543)

Component (1):
lotjagi2g1v0228800

Component (1):
lotjagi2g1v0278700

MapMan bin: Cell division > meiotic recombination > DNA strand exchange > HOP2-MND1 presynaptic filament stabilization complex
Identifier: 13.3.4.5
Parent bin: Cell division > meiotic recombination > DNA strand exchange
Child terms with annotated genes: Cell division > meiotic recombination > DNA strand exchange > HOP2-MND1 presynaptic filament stabilization complex > component MND1 (1); Cell division > meiotic recombination > DNA strand exchange > HOP2-MND1 presynaptic filament stabilization complex > component HOP2 (1)
